Ribosome - Streptomyces collinus
KEGG pathway sci03010
Organism: Streptomyces collinus (Prokaryotes > Bacteria > Actinomycetota > Streptomyces)
Projected from a reference pathway through KEGG orthologs, so not all of it need apply to this organism.
Only part of this genome's gene assignments is listed here.
Class: Genetic Information Processing > Translation

Genes:
  B446_r35448: 16S ribosomal RNA [K01977]
  B446_r35450: 16S ribosomal RNA [K01977]
  B446_r35452: 16S ribosomal RNA [K01977]
  B446_r35454: 16S ribosomal RNA [K01977]
  B446_r35456: 16S ribosomal RNA [K01977]
  B446_r35458: 16S ribosomal RNA [K01977]
  B446_r35460: 23S ribosomal RNA [K01980]
  B446_r35462: 23S ribosomal RNA [K01980]
  B446_r35464: 23S ribosomal RNA [K01980]
  B446_r35466: 23S ribosomal RNA [K01980]
  B446_r35468: 23S ribosomal RNA [K01980]
  B446_r35470: 23S ribosomal RNA [K01980]
  B446_r35436: 5S ribosomal RNA [K01985]
  B446_r35438: 5S ribosomal RNA [K01985]
  B446_r35440: 5S ribosomal RNA [K01985]
  B446_r35442: 5S ribosomal RNA [K01985]
  B446_r35444: 5S ribosomal RNA [K01985]
  B446_r35446: 5S ribosomal RNA [K01985]
  rplA (B446_21965): large subunit ribosomal protein L1 [K02863]
  rplJ (B446_21975): large subunit ribosomal protein L10 [K02864]
  rplK (B446_21960): large subunit ribosomal protein L11 [K02867]
  rplM (B446_22210): 50S ribosomal protein L13 [K02871]
  rplO (B446_22150): large subunit ribosomal protein L15 [K02876]
  rplP (B446_22090): large subunit ribosomal protein L16 [K02878]
  rplQ (B446_22195): large subunit ribosomal protein L17 [K02879]
  rplR (B446_22135): large subunit ribosomal protein L18 [K02881]
  rplT (B446_08285): large subunit ribosomal protein L20 [K02887]
  rplU (B446_13655): large subunit ribosomal protein L21 [K02888]
  rplV (B446_22080): large subunit ribosomal protein L22 [K02890]
  rplX (B446_22110): large subunit ribosomal protein L24 [K02895]
  B446_16210: 50S ribosomal protein L25/general stress protein Ctc [K02897]
  rpmA (B446_13650): large subunit ribosomal protein L27 [K02899]
  rplC (B446_22055): large subunit ribosomal protein L3 [K02906]
  rpmD (B446_22145): large subunit ribosomal protein L30 [K02907]
  rpmE2-1 (B446_02530): large subunit ribosomal protein L31 [K02909]
  rpmE2-2 (B446_02925): large subunit ribosomal protein L31 [K02909]
  rpmE2-3 (B446_05850): large subunit ribosomal protein L31 [K02909]
  rpmE (B446_25120): large subunit ribosomal protein L31 [K02909]
  rpmF (B446_26180): large subunit ribosomal protein L32 [K02911]
  rpmG1 (B446_02525): large subunit ribosomal protein L33 [K02913]
  rpmG2 (B446_02930): large subunit ribosomal protein L33 [K02913]
  rpmG3 (B446_21905): large subunit ribosomal protein L33 [K02913]
  rpmI (B446_08290): large subunit ribosomal protein L35 [K02916]
  rpmJ1 (B446_02920): large subunit ribosomal protein L36 [K02919]
  rpmJ2 (B446_22175): large subunit ribosomal protein L36 [K02919]
  rplD (B446_22060): large subunit ribosomal protein L4 [K02926]
  rplE (B446_22115): large subunit ribosomal protein L5 [K02931]
  rplF (B446_22130): large subunit ribosomal protein L6 [K02933]
  rplI (B446_19020): large subunit ribosomal protein L9 [K02939]
  rpsA (B446_10400): small subunit ribosomal protein S1 [K02945]
  B446_22185: 30S ribosomal protein S11 [K02948]
  rpsL (B446_21995): small subunit ribosomal protein S12 [K02950]
  rpsM (B446_22180): small subunit ribosomal protein S13 [K02952]
  rpsO (B446_26825): small subunit ribosomal protein S15 [K02956]
  rpsP (B446_26300): small subunit ribosomal protein S16 [K02959]
  rpsQ (B446_22100): small subunit ribosomal protein S17 [K02961]
  rpsS (B446_22075): small subunit ribosomal protein S19 [K02965]
  rpsB (B446_26385): small subunit ribosomal protein S2 [K02967]
  rpsC (B446_22085): small subunit ribosomal protein S3 [K02982]
  rpsD (B446_07765): small subunit ribosomal protein S4 [K02986]
  rpsE (B446_22140): small subunit ribosomal protein S5 [K02988]
  rpsF (B446_19035): small subunit ribosomal protein S6 [K02990]
  B446_22000: 30S ribosomal protein S7 [K02992]
  rpsH (B446_22125): small subunit ribosomal protein S8 [K02994]
  rpsI (B446_22215): small subunit ribosomal protein S9 [K02996]
